L-valine biosynthesis in Acetivibrio ethanolgignens

Class: Amino-acid biosynthesis. Proteins placed by automatic annotation (unreviewed entries).

Sub-pathway: L-valine from pyruvate
Step 1 of 4: acetolactate synthase (EC 2.2.1.6). Genes: ASU35_04485 (A0A0V8QA32), ASU35_07625 (A0A0V8QH38)
  2 pyruvate + H(+) = (2S)-2-acetolactate + CO2 [RHEA:25249]
Step 2 of 4: ketol-acid reductoisomerase (NADP(+)) (EC 1.1.1.86); ketol-acid reductoisomerase [NAD(P)(+)] (EC 1.1.1.383). Genes: ilvC (ASU35_07620, A0A0V8QHZ3)
  (2R)-2,3-dihydroxy-3-methylbutanoate + NADP(+) = (2S)-2-acetolactate + NADPH + H(+) [RHEA:22068]
  (2R,3R)-2,3-dihydroxy-3-methylpentanoate + NADP(+) = (S)-2-ethyl-2-hydroxy-3-oxobutanoate + NADPH + H(+) [RHEA:13493]
Step 3 of 4: dihydroxy-acid dehydratase (EC 4.2.1.9). Genes: ilvD (ASU35_04480, A0A0V8QA48)
  (2R)-2,3-dihydroxy-3-methylbutanoate = 3-methyl-2-oxobutanoate + H2O [RHEA:24809]
  (2R,3R)-2,3-dihydroxy-3-methylpentanoate = (S)-3-methyl-2-oxopentanoate + H2O [RHEA:27694]
Step 4 of 4: branched-chain-amino-acid transaminase (EC 2.6.1.42). Genes: ASU35_02310 (A0A0V8QDL2)
  L-valine + 2-oxoglutarate = 3-methyl-2-oxobutanoate + L-glutamate [RHEA:24813]
  L-leucine + 2-oxoglutarate = 4-methyl-2-oxopentanoate + L-glutamate [RHEA:18321]
  L-isoleucine + 2-oxoglutarate = (S)-3-methyl-2-oxopentanoate + L-glutamate [RHEA:24801]
